Staphylococcus haemolyticus ATCC 29970

Carbohydrate-active enzymes of this genome, by CAZy family (locus or protein name [GenBank protein]).
Taxonomy ID: 1283
Lineage: cellular organisms; Bacteria; Bacillati; Bacillota; Bacilli; Caryophanales; Staphylococcaceae; Staphylococcus
Glycoside Hydrolases (GH) in 16 proteins; GlycosylTransferases (GT) in 22 proteins; Carbohydrate Esterases (CE) in 1 proteins; Carbohydrate-Binding Modules (CBM) in 4 proteins

GH1 (1): EQ029_03695 (LacG) [QCY37899.1]
GH2 (1): EQ029_12065 [QCY39440.1]
GH3 (1): EQ029_12110 [QCY39449.1]
GH13 (2): EQ029_11470 (TreC) [QCY39332.1]; EQ029_06605 [QCY38415.1]
GH25 (1): EQ029_11985 [QCY39424.1]
GH32 (1): EQ029_04445 [QCY38032.1]
GH73 (4): EQ029_03235 [QCY37809.1]; EQ029_05345 [QCY38169.1]; EQ029_01380 [QCY37458.1]; EQ029_08975 [QCY38875.1]
GH170 (2): EQ029_03195 [QCY37801.1]; EQ029_00640 [QCY37321.1]
GHnc (3): EQ029_01705 [QCY37521.1]; EQ029_04165 [QCY37982.1]; EQ029_02675 [QCY37704.1]
GT2 (6): EQ029_01535 [QCY37489.1]; EQ029_00385 [QCY37274.1]; EQ029_01980 [QCY37568.1]; EQ029_10475 [QCY39159.1]; EQ029_10450 [QCY39155.1]; EQ029_10150 [QCY39098.1]
GT4 (6): EQ029_01555 [QCY37492.1]; EQ029_06815 (BshA) [QCY38456.1]; EQ029_00295 [QCY37259.1]; EQ029_02955 [QCY37755.1]; EQ029_01530 [QCY37488.1]; EQ029_01280 (GtfA) [QCY37439.1]
GT8 (1): EQ029_01285 (GtfB) [QCY37440.1]
GT26 (2): TarA (fragment) [AGE35239.1]; EQ029_10495 [QCY39163.1]
GT28 (2): EQ029_09125 [QCY38902.1]; EQ029_06990 [QCY38490.1]
GT51 (3): EQ029_06855 [QCY38464.1]; EQ029_05555 [QCY39497.1]; EQ029_04855 [QCY38109.1]
GT119 (2): EQ029_08635 [QCY38810.1]; EQ029_04230 [QCY37994.1]
CE9 (1): EQ029_01010 (NagA) [QCY37388.1]
CBM50 (2): EQ029_06715 (EbpS) [QCY38437.1]; EQ029_09900 [QCY39051.1]
CBM50+CBM50 (1): EQ029_10350 [QCY39135.1]
CBM50+CBM50+CBM50 (1): EQ029_11525 [QCY39342.1]